Organism: Manihot esculenta. PlantSEED functional roles with their genes and reactions; genes were assigned by protein similarity to curated Arabidopsis enzymes.

NADH pyrophosphatase (EC 3.6.1.22)
  genes: cassava4.1_008901m, cassava4.1_007708m
  H2O + NAD => AMP + 2 H+ + Nicotinamide ribonucleotide
NUDIX hydrolase, NAD diphosphatase (EC 3.6.1.22)
  genes: cassava4.1_032706m, cassava4.1_012469m, cassava4.1_032908m, cassava4.1_031486m, cassava4.1_030796m, cassava4.1_013345m
  H2O + NAD => AMP + 2 H+ + Nicotinamide ribonucleotide
Nicotinamide-nucleotide adenylyltransferase (EC 2.7.7.1), eukaryotic PNAT family
  genes: cassava4.1_028302m, cassava4.1_014918m
  ATP + H+ + Nicotinamide ribonucleotide <=> NAD + PPi
  ATP + H+ + Nicotinate ribonucleotide <=> PPi + Deamido-NAD
NAD kinase (EC 2.7.1.23)
  genes: cassava4.1_000913m, cassava4.1_007213m, cassava4.1_032998m, cassava4.1_005329m
  ATP + NAD <=> NADP + ADP + H+
NADH kinase (EC 2.7.1.86)
  genes: cassava4.1_007213m, cassava4.1_032998m, cassava4.1_005329m, cassava4.1_021426m
  ATP + NADH <=> NADPH + ADP + H+
Pyridoxamine 5'-phosphate oxidase (EC 1.4.3.5)
  genes: cassava4.1_005104m, cassava4.1_018154m
  O2 + Pyridoxine phosphate => Pyridoxal phosphate + H2O2
  H2O + O2 + Pyridoxamine phosphate => NH3 + Pyridoxal phosphate + H2O2
L-aspartate oxidase (EC 1.4.3.16)
  genes: cassava4.1_003341m
  O2 + L-Aspartate => H2O2 + Iminoaspartate
Quinolinate synthetase (EC 2.5.1.72)
  genes: cassava4.1_028562m, cassava4.1_024221m
  Glycerone-phosphate + Iminoaspartate => 2 H2O + Phosphate + H+ + Quinolinate
Quinolinate phosphoribosyltransferase [decarboxylating] (EC 2.4.2.19)
  genes: cassava4.1_010947m
  CO2 + PPi + Nicotinate ribonucleotide <=> 2 H+ + PRPP + Quinolinate
Nicotinate phosphoribosyltransferase (EC 2.4.2.11)
  genes: cassava4.1_004740m
  H+ + Niacin + D-ribulose-1-P <=> Phosphate + Nicotinate D-ribonucleoside
  PPi + Nicotinate ribonucleotide <=> H+ + PRPP + Niacin
5'-nucleotidase (EC 3.1.3.5)
  genes: cassava4.1_028261m, cassava4.1_012378m, cassava4.1_021476m, cassava4.1_015773m, cassava4.1_022171m
  H2O + Nicotinamide ribonucleotide <=> Phosphate + N-Ribosylnicotinamide
  H2O + CMP => Phosphate + Cytidine
  H2O + UMP => Phosphate + Uridine
NADH dehydrogenase [ubiquinone] 1 alpha subcomplex subunit 1
  genes: cassava4.1_019894m
  NADH [inside] + 5 H+ [inside] + Ubiquinone-8 [inside] => NAD [inside] + 4 H+ [outside] + Ubiquinol-8 [inside]
NADH dehydrogenase [ubiquinone] 1 alpha subcomplex subunit 12
  genes: cassava4.1_018061m
  NADH [inside] + 5 H+ [inside] + Ubiquinone-8 [inside] => NAD [inside] + 4 H+ [outside] + Ubiquinol-8 [inside]
NADH dehydrogenase [ubiquinone] 1 alpha subcomplex subunit 13
  genes: cassava4.1_033938m, cassava4.1_018628m, cassava4.1_033407m
  NADH [inside] + 5 H+ [inside] + Ubiquinone-8 [inside] => NAD [inside] + 4 H+ [outside] + Ubiquinol-8 [inside]
NADH dehydrogenase [ubiquinone] 1 alpha subcomplex subunit 2
  genes: cassava4.1_020027m
  NADH [inside] + 5 H+ [inside] + Ubiquinone-8 [inside] => NAD [inside] + 4 H+ [outside] + Ubiquinol-8 [inside]
NADH dehydrogenase [ubiquinone] 1 alpha subcomplex subunit 5
  genes: cassava4.1_017796m, cassava4.1_017840m
  NADH [inside] + 5 H+ [inside] + Ubiquinone-8 [inside] => NAD [inside] + 4 H+ [outside] + Ubiquinol-8 [inside]
NADH dehydrogenase [ubiquinone] 1 alpha subcomplex subunit 6
  genes: cassava4.1_019020m, cassava4.1_019030m
  NADH [inside] + 5 H+ [inside] + Ubiquinone-8 [inside] => NAD [inside] + 4 H+ [outside] + Ubiquinol-8 [inside]
NADH dehydrogenase [ubiquinone] 1 alpha subcomplex subunit 8
  genes: cassava4.1_019813m, cassava4.1_019804m
  NADH [inside] + 5 H+ [inside] + Ubiquinone-8 [inside] => NAD [inside] + 4 H+ [outside] + Ubiquinol-8 [inside]
NADH dehydrogenase [ubiquinone] 1 alpha subcomplex subunit 9
  genes: cassava4.1_009172m, cassava4.1_009175m
  NADH [inside] + 5 H+ [inside] + Ubiquinone-8 [inside] => NAD [inside] + 4 H+ [outside] + Ubiquinol-8 [inside]
NADH dehydrogenase [ubiquinone] 1 beta subcomplex subunit 10
  genes: cassava4.1_019816m, cassava4.1_019808m
  NADH [inside] + 5 H+ [inside] + Ubiquinone-8 [inside] => NAD [inside] + 4 H+ [outside] + Ubiquinol-8 [inside]
NADH dehydrogenase [ubiquinone] 1 beta subcomplex subunit 2
  genes: cassava4.1_020859m, cassava4.1_028734m
  NADH [inside] + 5 H+ [inside] + Ubiquinone-8 [inside] => NAD [inside] + 4 H+ [outside] + Ubiquinol-8 [inside]
NADH dehydrogenase [ubiquinone] 1 beta subcomplex subunit 3
  genes: cassava4.1_032581m, cassava4.1_026161m
  NADH [inside] + 5 H+ [inside] + Ubiquinone-8 [inside] => NAD [inside] + 4 H+ [outside] + Ubiquinol-8 [inside]
NADH dehydrogenase [ubiquinone] 1 beta subcomplex subunit 7
  genes: cassava4.1_019916m, cassava4.1_019932m
  NADH [inside] + 5 H+ [inside] + Ubiquinone-8 [inside] => NAD [inside] + 4 H+ [outside] + Ubiquinol-8 [inside]
NADH dehydrogenase [ubiquinone] 1 beta subcomplex subunit 8
  genes: cassava4.1_019282m, cassava4.1_019216m
  NADH [inside] + 5 H+ [inside] + Ubiquinone-8 [inside] => NAD [inside] + 4 H+ [outside] + Ubiquinol-8 [inside]
NADH dehydrogenase [ubiquinone] 1 beta subcomplex subunit 9
  genes: cassava4.1_031213m, cassava4.1_019528m
  NADH [inside] + 5 H+ [inside] + Ubiquinone-8 [inside] => NAD [inside] + 4 H+ [outside] + Ubiquinol-8 [inside]
NADH dehydrogenase [ubiquinone] flavoprotein 1 (EC 1.6.5.3) (EC 1.6.99.3)
  genes: cassava4.1_006476m
  NADH [inside] + 5 H+ [inside] + Ubiquinone-8 [inside] => NAD [inside] + 4 H+ [outside] + Ubiquinol-8 [inside]
NADH dehydrogenase [ubiquinone] flavoprotein 2 (EC 1.6.5.3) (EC 1.6.99.3)
  genes: cassava4.1_012332m, cassava4.1_014473m
  NADH [inside] + 5 H+ [inside] + Ubiquinone-8 [inside] => NAD [inside] + 4 H+ [outside] + Ubiquinol-8 [inside]
NADH dehydrogenase [ubiquinone] iron-sulfur protein 1 (EC 1.6.5.3) (EC 1.6.99.3)
  genes: cassava4.1_002598m, cassava4.1_002356m
  NADH [inside] + 5 H+ [inside] + Ubiquinone-8 [inside] => NAD [inside] + 4 H+ [outside] + Ubiquinol-8 [inside]
NADH dehydrogenase [ubiquinone] iron-sulfur protein 4
  genes: cassava4.1_023958m, cassava4.1_032068m, cassava4.1_018187m
  NADH [inside] + 5 H+ [inside] + Ubiquinone-8 [inside] => NAD [inside] + 4 H+ [outside] + Ubiquinol-8 [inside]
NADH dehydrogenase [ubiquinone] iron-sulfur protein 5
  genes: cassava4.1_020392m, cassava4.1_020380m
  NADH [inside] + 5 H+ [inside] + Ubiquinone-8 [inside] => NAD [inside] + 4 H+ [outside] + Ubiquinol-8 [inside]
NADH dehydrogenase [ubiquinone] iron-sulfur protein 6
  genes: cassava4.1_019920m
  NADH [inside] + 5 H+ [inside] + Ubiquinone-8 [inside] => NAD [inside] + 4 H+ [outside] + Ubiquinol-8 [inside]
NADH dehydrogenase [ubiquinone] iron-sulfur protein 7 (EC 1.6.5.3) (EC 1.6.99.3)
  genes: cassava4.1_027948m, cassava4.1_016028m, cassava4.1_021718m, cassava4.1_016108m
  NADH [inside] + 5 H+ [inside] + Ubiquinone-8 [inside] => NAD [inside] + 4 H+ [outside] + Ubiquinol-8 [inside]
NADH dehydrogenase [ubiquinone] iron-sulfur protein 8 (EC 1.6.5.3) (EC 1.6.99.3)
  genes: cassava4.1_012789m, cassava4.1_011782m, cassava4.1_021875m
  NADH [inside] + 5 H+ [inside] + Ubiquinone-8 [inside] => NAD [inside] + 4 H+ [outside] + Ubiquinol-8 [inside]
NAD synthetase (EC 6.3.1.5)
  genes: cassava4.1_002809m, cassava4.1_002423m
  ATP + NH3 + Deamido-NAD <=> NAD + PPi + AMP + H+
Nicotinamidase (EC 3.5.1.19) of PncA family, nonfunctional
  genes: cassava4.1_016788m
  H2O + Nicotinamide <=> NH3 + Niacin
Nicotinamidase (EC 3.5.1.19), plant/cyanobacterial family
  genes: cassava4.1_016399m, cassava4.1_014904m, cassava4.1_014841m, cassava4.1_014946m
  H2O + Nicotinamide <=> NH3 + Niacin
Nicotinate-nucleotide adenylyltransferase (EC 2.7.7.18), eukaryotic PNAT family
  genes: cassava4.1_028302m, cassava4.1_014918m
  ATP + H+ + Nicotinate ribonucleotide <=> PPi + Deamido-NAD

PlantSEED subsystem: Niacin, NAD and NADP biosynthesis.
Class: Cofactors
MetaCyc pathways covered: NAD/NADH phosphorylation and dephosphorylation; pyridine nucleotide cycling (plants); NAD de novo biosynthesis I (from aspartate)